MapMan bin: Protein biosynthesis > translation initiation > Pre-Initiation Complex (PIC) module > eIF2 Met-tRNA binding factor activity > eIF2-alpha kinase regulator (GCN20)
Species: Vanilla planifolia
Database: MapMan bin assignment (PLAZA 5.0)
Identifier: 17.4.1.2.7
Parent bin: Protein biosynthesis > translation initiation > Pre-Initiation Complex (PIC) module > eIF2 Met-tRNA binding factor activity

Genes assigned to this bin (1):
- HPP92_025719
